Peptidoglycan biosynthesis in Lysinibacillus telephonicus

Class: Cell wall biogenesis. Proteins placed by automatic annotation (unreviewed entries).

Member: D-alanine--D-alanine ligase (EC 6.3.2.4). Genes: ddl (EKG35_04940, A0A431UV27)
  2 D-alanine + ATP = D-alanyl-D-alanine + ADP + phosphate + H(+) [RHEA:11224]
Member: UDP-N-acetylmuramate dehydrogenase (EC 1.3.1.98). Genes: murB (EKG35_05030, A0A3S0QX31)
  UDP-N-acetyl-alpha-D-muramate + NADP(+) = UDP-N-acetyl-3-O-(1-carboxyvinyl)-alpha-D-glucosamine + NADPH + H(+) [RHEA:12248]
Member: glutamate racemase (EC 5.1.1.3). Genes: racE (EKG35_06395, A0A3S0QWM2)
  L-glutamate = D-glutamate [RHEA:12813]
Member: UDP-N-acetylmuramoyl-L-alanine--D-glutamate ligase (EC 6.3.2.9). Genes: murD (EKG35_03155, A0A3S0QXH8)
  UDP-N-acetyl-alpha-D-muramoyl-L-alanine + D-glutamate + ATP = UDP-N-acetyl-alpha-D-muramoyl-L-alanyl-D-glutamate + ADP + phosphate + H(+) [RHEA:16429]
Member: UDP-N-acetylglucosamine 1-carboxyvinyltransferase (EC 2.5.1.7). Genes: murA (EKG35_14480, A0A3S0JLC2), murA (EKG35_14615, A0A431ULF0)
  phosphoenolpyruvate + UDP-N-acetyl-alpha-D-glucosamine = UDP-N-acetyl-3-O-(1-carboxyvinyl)-alpha-D-glucosamine + phosphate [RHEA:18681]
Member: UDP-N-acetylmuramate--L-alanine ligase (EC 6.3.2.8). Genes: murC (EKG35_08820, A0A431UTS3)
  UDP-N-acetyl-alpha-D-muramate + L-alanine + ATP = UDP-N-acetyl-alpha-D-muramoyl-L-alanine + ADP + phosphate + H(+) [RHEA:23372]
Member: UDP-N-acetylmuramoyl-L-alanyl-D-glutamate--2,6-diaminopimelate ligase (EC 6.3.2.13). Genes: murE (EKG35_03285, A0A3S0HN97)
  UDP-N-acetyl-alpha-D-muramoyl-L-alanyl-D-glutamate + meso-2,6-diaminopimelate + ATP = UDP-N-acetyl-alpha-D-muramoyl-L-alanyl-gamma-D-glutamyl-meso-2,6-diaminopimelate + ADP + phosphate + H(+) [RHEA:23676]
Member: UDP-N-acetylmuramoyl-tripeptide--D-alanyl-D-alanine ligase (EC 6.3.2.10). Genes: murF (EKG35_04935, A0A3S0JTB1)
  D-alanyl-D-alanine + UDP-N-acetyl-alpha-D-muramoyl-L-alanyl-gamma-D-glutamyl-meso-2,6-diaminopimelate + ATP = UDP-N-acetyl-alpha-D-muramoyl-L-alanyl-gamma-D-glutamyl-meso-2,6-diaminopimeloyl-D-alanyl-D-alanine + ADP + phosphate + H(+) [RHEA:28374]
Member: phospho-N-acetylmuramoyl-pentapeptide-transferase (EC 2.7.8.13). Genes: mraY (EKG35_03160, A0A431UWA1)
  UDP-N-acetyl-alpha-D-muramoyl-L-alanyl-gamma-D-glutamyl-meso-2,6-diaminopimeloyl-D-alanyl-D-alanine + di-trans,octa-cis-undecaprenyl phosphate = di-trans,octa-cis-undecaprenyl diphospho-N-acetyl-alpha-D-muramoyl-L-alanyl-D-glutamyl-meso-2,6-diaminopimeloyl-D-alanyl-D-alanine + UMP [RHEA:28386]
Member: undecaprenyldiphospho-muramoylpentapeptide beta-N-acetylglucosaminyltransferase (EC 2.4.1.227). Genes: murG (EKG35_16225, A0A3S0HWZ7)
  di-trans,octa-cis-undecaprenyl diphospho-N-acetyl-alpha-D-muramoyl-L-alanyl-D-glutamyl-meso-2,6-diaminopimeloyl-D-alanyl-D-alanine + UDP-N-acetyl-alpha-D-glucosamine = di-trans,octa-cis-undecaprenyl diphospho-[N-acetyl-alpha-D-glucosaminyl-(1->4)]-N-acetyl-alpha-D-muramoyl-L-alanyl-D-glutamyl-meso-2,6-diaminopimeloyl-D-alanyl-D-alanine + UDP + H(+) [RHEA:31227]
Other members. Genes: EKG35_14725 (A0A3S0HYD1), EKG35_03165 (A0A3S0I3N6), EKG35_20240 (A0A3S0KAF3), murE (EKG35_18840, A0A431UEL9), murE (EKG35_17830, A0A431UFW3), EKG35_10375 (A0A431URK8), EKG35_03170 (A0A431UW87)
